Pathway: beta-Lactam resistance - Ramlibacter tataouinensis
KEGG pathway rta01501
Organism: Ramlibacter tataouinensis (Prokaryotes > Bacteria > Betaproteobacteria > Ramlibacter)
Projected from a reference pathway through KEGG orthologs, so not all of it need apply to this organism.
Class: Human Diseases > Drug resistance: antimicrobial

Interactions and regulation (reference wiring, genes placed by orthology)
bla/Rta_21760 [penP]/Rta_21770 [penP] inhibits beta-Lactam antibiotics.
beta-Lactam antibiotics inhibits Rta_07950 [mrcA]/Rta_17110 [mrcA], pbp2, ftsI and the complex of Rta_13520 [acrB]/Rta_23190 [acrB]/Rta_37120 [acrB] + Rta_13500 [acrA]/Rta_23200 [acrA]/Rta_37110 [acrA] + Rta_11010 [tolC]/Rta_16530 [oprM].
beta-Lactam antibiotics indirectly activates Rta_01960 [ampG].
Rta_01960 [ampG] indirectly activates Rta_28360 [nagZ].

Genes
Rta_01960: candidate membrane protein [K08218]
Rta_28360: candidate b-N-acetylhexosaminidase, Glycoside Hydrolase Family 3 [K01207; EC 3.2.1.52]
Rta_21760: beta-lactamase precursor (Penicillinase)-like protein [K17836; EC 3.5.2.6]
Rta_21770: beta-lactamase precursor (Penicillinase)-like protein [K17836; EC 3.5.2.6]
bla (Rta_27390): Cephalosporinase [K17836; EC 3.5.2.6]
Rta_13500: Candidate periplasmic linker protein [K03585]
Rta_23200: Candidate periplasmic linker protein [K03585]
Rta_37110: periplasmic linker protein-like protein [K03585]
Rta_13520: Candidate fused inner/outer membrane transporter [K18138]
Rta_23190: Candidate inner membrane transporter [K18138]
Rta_37120: Candidate inner membrane transporter [K18138]
Rta_16530: outer membrane protein-like protein [K18139]
Rta_11010: outer membrane protein-like protein [K12340]
Rta_07950: candidate bifunctional family GT51 b-glycosyltransferase/PBP transpeptidase (candidate murein polymerase), Glycosyltransferase Family 51 [K05366; EC 2.4.99.28, 3.4.16.4]
Rta_17110: candidate bifunctional family GT51 b-glycosyltransferase/PBP transpeptidase (candidate murein polymerase), Glycosyltransferase Family 51 [K05366; EC 2.4.99.28, 3.4.16.4]
pbp2 (Rta_03810): Candidate cell division penicillin-binding protein 2 [K05515; EC 3.4.16.4]
ftsI (Rta_09630): Candidate cell division penicillin-binding protein 2 [K03587; EC 3.4.16.4]
